A KEGG organism pathway
Organism: Lepidochelys kempii (Atlantic ridley) (Eukaryotes > Animals > Reptiles > Testudines)
Genes are placed on KEGG's reference pathway by orthology. The organism may not use every step.
Only part of this genome's gene assignments is listed here.

Interactions and regulation (reference wiring, genes placed by orthology)
Erastin inhibits SLC3A2.
Sorafenib (USAN/INN) inhibits SLC3A2.
L-Glutamate inhibits SLC3A2.
Sulfasalazine (USP/INN) inhibits SLC3A2.
Fe3+ binds 140916805 [TF].
140916805 [TF] binds TFRC.
TFRC binds 140916805 [TF].
VDAC2 indirectly activates Hydroxyl radical/Hydrogen peroxide.
CYBB indirectly activates Hydroxyl radical/Hydrogen peroxide.

Genes
HMOX1 (140903491): heme oxygenase 1 [K00510; EC 1.14.14.18]
ACSL1 (140910565): long-chain-fatty-acid---CoA ligase [K01897; EC 6.2.1.3]
ACSL5 (140915387): long-chain-fatty-acid---CoA ligase [K01897; EC 6.2.1.3]
ACSL6 (140915630): long-chain-fatty-acid---CoA ligase [K01897; EC 6.2.1.3]
ACSL3 (140917343): long-chain-fatty-acid---CoA ligase [K01897; EC 6.2.1.3]
ACSL4 (140917749): long-chain-fatty-acid---CoA ligase [K01897; EC 6.2.1.3]
PRNP (140903531): prion protein [K05634]
TFRC (140917062): transferrin receptor [K06503]
SLC3A2 (140914279): solute carrier family 3, member 2 [K06519]
ATG7 (140914456): ubiquitin-like modifier-activating enzyme ATG7 [K08337]
ATG5 (140908895): autophagy-related protein 5 [K08339]
NCOA4 (140914747): nuclear receptor coactivator 4 [K09289]
STEAP3 (140895478): metalloreductase STEAP3 [K10142; EC 1.16.1.-]
MAP1LC3B (140896397): microtubule-associated protein 1 light chain [K10435]
MAP1LC3A (140897347): microtubule-associated protein 1 light chain [K10435]
140901077: microtubule-associated protein 1 light chain [K10435]
MAP1LC3C (140908301): microtubule-associated protein 1 light chain [K10435]
140914423: microtubule-associated protein 1 light chain [K10435]
GCLC (140908662): glutamate---cysteine ligase catalytic subunit [K11204; EC 6.3.2.2]
GCLM (140916066): glutamate---cysteine ligase regulatory subunit [K11205]
LPCAT3 (140898308): lysophospholipid acyltransferase 5 [K13515; EC 2.3.1.23, 2.3.1.-]
CP (140917272): ceruloplasmin [K13624; EC 1.16.3.1]
SLC40A1 (140895734): solute carrier family 40 (iron-regulated transporter), member 1 [K14685]
SLC39A8 (140910268): solute carrier family 39 (zinc transporter), member 8 [K14714]
140916805: transferrin [K14736]
VDAC2 (140914696): voltage-dependent anion channel protein 2 [K15040]
CYBB (140916541): NADPH oxidase 2 [K21421; EC 1.-.-.-]
GSS (140897372): glutathione synthase [K21456; EC 6.3.2.3]

This pathway is Ferroptosis - Lepidochelys kempii (Atlantic ridley).
KEGG pathway lkp04216
Class: Cellular Processes > Cell growth and death
